Organism: Parabacteroides distasonis ATCC 8503. Proteins placed by automatic annotation (unreviewed entries).

Sub-pathway: XMP from IMP
Step 1 of 1: IMP dehydrogenase (EC 1.1.1.205). Genes: guaB (BDI_2393, A6LEK4)
  IMP + NAD(+) + H2O = XMP + NADH + H(+) [RHEA:11708]

Pathway: XMP biosynthesis via de novo pathway (purine metabolism) in Parabacteroides distasonis ATCC 8503.
